# Peroxisome - Phyllobacterium sp. 628
KEGG pathway phyl04146
Organism: Phyllobacterium sp. 628 (Prokaryotes > Bacteria > Alphaproteobacteria > Phyllobacterium)
Genes are placed on KEGG's reference pathway by orthology. The organism may not use every step.
Class: Cellular Processes > Transport and catabolism

## Genes
- HB779_16810: NADP-dependent isocitrate dehydrogenase [K00031; EC 1.1.1.42]
- HB779_16440: malonyl-CoA decarboxylase [K01578; EC 4.1.1.9]
- HB779_24660: CoA transferase [K01796; EC 5.1.99.4]
- HB779_05255: long-chain fatty acid--CoA ligase [K01897; EC 6.2.1.3]
- HB779_09195: catalase [K03781; EC 1.11.1.6]
- HB779_20980: catalase [K03781; EC 1.11.1.6]
- HB779_03195: superoxide dismutase [K04564; EC 1.15.1.1]
- HB779_10910: superoxide dismutase [K04564; EC 1.15.1.1]
